Phosphatidylglycerol biosynthesis in Candidatus Neoehrlichia procyonis str. RAC413

Class: Phospholipid metabolism. Proteins placed by automatic annotation (unreviewed entries).

Sub-pathway: phosphatidylglycerol from CDP-diacylglycerol
Step 2 of 2: phosphatidylglycerophosphatase (EC 3.1.3.27). Genes: NLO413_1000 (A0A0F3NNK0)
  a 1,2-diacyl-sn-glycero-3-phospho-(1'-sn-glycero-3'-phosphate) + H2O = a 1,2-diacyl-sn-glycero-3-phospho-(1'-sn-glycerol) + phosphate [RHEA:33751]
